One subsystem of 106648.100 (emmamglass/ProbioticsAndWomensHealth), a genome-scale metabolic model of Acinetobacter bereziniae: 6 reactions and 9 genes.
The model file names no subsystems; reactions are grouped by the subsystem or pathway that their identifiers have in BiGG, VMH, KEGG or MetaCyc, so a group may be only a fragment of its pathway.
Gene identifiers with a prefix, such as cste:H3L98_00110, appear to be sequence matches in KEGG and can belong to other species.

- Glucurone + 2 H2O + NAD ⇌ D-Glucarate + NADH + 3 H+ in the cytosol. D-Glucuronolactone:NAD+ oxidoreductase (EC 1.2.1.3), encoded by cste:H3L98_00110 or aber:BSR55_03765 or sld:T261_0279 or bxe:Bxe_A0172.
- L-Gulonolactone + O2 → L-xylo-Hexulonolactone + H2O2 in the cytosol. L-Gulono-1,4-Lactone:Oxygen 2-Oxidoreductase (EC 1.1.3.8), encoded by riv:Riv7116_6302 or sfc:Spiaf_0243.
- L-Ascorbate + H+ ⇌ L-xylo-Hexulonolactone in the cytosol. rxn00449 (EC 1.1.3.8), encoded by riv:Riv7116_6302 or sfc:Spiaf_0243.
- L-Galactose + NAD ⇌ L-Galactono-1,4-lactone + NADH + H+ in the cytosol. L-Galactose:Nad+ 1-Oxidoreductase (EC 1.1.1.122, 1.1.1.316), encoded by bri:FDF13_08190.
- H2O + L-Gulonolactone ⇌ Gulonate + H+ in the cytosol. L-Gulono-1,4-lactone lactonohydrolase (EC 3.1.1.17, 3.1.1.25), encoded by gmr:GmarT_39380.
- L-Ascorbate 6-phosphate + H2O ⇌ 3-keto-L-gulonate-6-phosphate in the cytosol. L-ascorbate 6-phosphate lactonase (EC 3.1.1.-), encoded by plen:EIM92_01785.

Subsystem: Ascorbate and aldarate metabolism